Oxidoreductases: acting on other nitrogenous compounds as donors (EC 1.7) in the metabolic network rhea_CAEEL of Caenorhabditis elegans

- GMP reductase: GMP + NADPH + 2 H(+) <=> IMP + NADP(+) + NH4(+) [generic compartment 1]. Genes: gmpr-1. EC 1.7.1.7
